Folate biosynthesis in Blautia hansenii DSM 20583

Genome GCF_002222595.2 (Clostridia); 7 of 9 orthologous groups present.

- FolE, GTP cyclohydrolase I (COG0302; EC 3.5.4.16): CGC63_RS06870 (WP_004222052.1, 185 aa)
- NIF3, GTP cyclohydrolase II (COG0327; EC 3.5.4.16): CGC63_RS08555 (WP_003021115.1, 261 aa)
- FolB, Dihydroneopterin aldolase (COG1539; EC 4.1.2.25): CGC63_RS06885 (WP_004222039.1, 273 aa)
- FolK, 7,8-dihydro-6-hydroxymethylpterin-pyrophosphokinase (COG0801; EC 2.7.6.3): CGC63_RS06885 (WP_004222039.1, 273 aa)
- FolP, Dihydropteroate synthase (COG0294; EC 2.5.1.15): CGC63_RS06880 (WP_172620987.1, 271 aa)
- FolC, Folylpolyglutamate synthase/Dihydrofolate synthase (COG0285; EC 6.3.2.12;EC 6.3.2.17): CGC63_RS06865 (WP_004222054.1, 432 aa), CGC63_RS12890 (WP_003022866.1, 433 aa)
- FolA, Dihydrofolate reductase (COG0262; EC 1.5.1.3): CGC63_RS04465 (WP_004223430.1, 162 aa)
Not found in this genome: FolE2 (COG1469), PhoA (COG1785)
